Pathway: Integrated stress response (ISR) signaling pathway - Microbacterium wangchenii
KEGG pathway mwa04156
Organism: Microbacterium wangchenii (Prokaryotes > Bacteria > Actinomycetota > Microbacterium)
Derived from the reference map by orthology, which does not show that the pathway is active here.
Class: Cellular Processes > Cell growth and death

## Genes
E4K62_09450: tRNA-Met [K14230]
E4K62_11370: tRNA-Met [K14230]
E4K62_14525: tRNA-Met [K14230]
dnaK (E4K62_17975): molecular chaperone DnaK [K04043]
groL (E4K62_13080): chaperonin GroEL [K04077; EC 5.6.1.7]
